# Traes_6AS_70AD4B0D5 targets (part 2 of 5)

Organism: Triticum aestivum
Source: PlantRegMap

Genes with the motif in their promoter, continued:
Traes_5DS_F59D340A9, EPlTAEG00000008608, Traes_2BS_FA338229E, Traes_7DL_2F52DA66F, Traes_1BS_09D45F3A8, TRAES3BF127300040CFD_g, Traes_1BS_998F2E806, TRAES3BF045500020CFD_g, Traes_6DL_81A50FE0F, Traes_5BL_E3ED26EAF1, Traes_6DL_EEAF6E5DD, Traes_2DL_51929001F, Traes_2AL_19023D374, Traes_1AL_C67A37ED9, Traes_5DS_43D9860BB, Traes_4BS_5B1737D7C, Traes_7AS_9891C3B5A, Traes_7AS_13C425260, Traes_5DS_93720B26F, Traes_7DS_CFEC4B91A, Traes_4AL_16908E0CA, Traes_2AL_97FAC45FC, Traes_5BL_91E309F42, Traes_6AS_C49F67691, Traes_5DS_282E51555,
Traes_5AL_4A4031CAB, Traes_2DL_6411EB0DB, Traes_4DL_E85C4F1A4, EPlTAEG00000008048, Traes_6DL_4E7B81402, EPlTAEG00000006764, Traes_5BL_96511D473, Traes_7BS_E84316DC2, Traes_4AS_4EC8658B4, EPlTAEG00000008715, Traes_2AL_04F330EDC, TRAES3BF113400140CFD_g, Traes_7AS_5F16EEFFD, Traes_2AL_AEB64ED20, Traes_5BS_4CBFAE917, Traes_7AL_1B90F8AFD, Traes_1AL_26A708185, Traes_1DL_99673F3C8, Traes_6AL_751C1A39D, Traes_2BS_4138269E5, TRAES3BF106000010CFD_TG, Traes_1BS_6F8E6B9B6, Traes_1AL_326B4C863, Traes_5BL_7D38CC007, Traes_1DS_C7980E58D,
EPlTAEG00000004299, Traes_4BS_45ADDA86C, Traes_5DL_13DA2CD69, Traes_5DL_C3AE031ED, Traes_1DS_847384410, Traes_1AL_5014A59E1, Traes_5BL_BB0F54487, Traes_4DL_5612CF456, Traes_2DL_06E6A2543, Traes_1BL_565A56AF8, Traes_6AL_9E32381F2, TRAES3BF271300030CFD_g, Traes_5DL_191C18950, Traes_7BL_9A74957CA, Traes_1AS_ED31ACF8B, Traes_2BL_BDA338575, Traes_3B_C7D284CC14, Traes_5BL_DA36E44C4, TRAES3BF186700060CFD_g, Traes_4DS_D10D14E78, Traes_7DS_37A571B12, TRAES3BF012500120CFD_g, Traes_2AL_E5FE0C513, Traes_2AL_AE6CC81B2, Traes_4BL_7CB91C0F4,
Traes_2AS_92A33FAC3, Traes_5DL_0BA03F514, Traes_3DL_0B8061028, EPlTAEG00000002520, Traes_4DS_51F942BCB, EPlTAEG00000010018, EPlTAEG00000002468, EPlTAEG00000003709, Traes_2DL_C488534A8, Traes_4AL_58194AF33, Traes_2BL_2F0ECB218, TRAES3BF070800050CFD_g, Traes_3AL_D6C22440B, TRAES3BF082600150CFD_g, Traes_4AL_5BC6E4041, Traes_6BL_8C33E4296, Traes_7DL_89273317D, Traes_7DS_50BD1435E, Traes_5DL_9567C90D1, TRAES3BF021000040CFD_g, Traes_6DS_43F7E29BC, Traes_3AL_0F5E2E1BD, Traes_6BL_3D04C0CF7, Traes_2AL_4829AE71C, Traes_6DS_50E0A27BF,
Traes_2BL_971E81752, Traes_5DL_9EECA9C49, TRAES3BF045100010CFD_g, Traes_2DS_2FB8696E3, EPlTAEG00000005062, Traes_5BL_51C858A97, Traes_2AL_967DD95122, EPlTAEG00000004249, Traes_2BS_4AC449580, Traes_7DL_054ECBD76, Traes_7DL_53EA056CA1, Traes_3AS_1B9CD4863, TRAES3BF052500010CFD_ncg, Traes_1DS_6F8E6B9B6, Traes_7DS_308B45EF2, Traes_5AL_4E0638B3E, Traes_4BL_F3DF9F08D, Traes_3AL_4E621A250, Traes_2DS_144CE9D71, Traes_1BS_D4F07976C, Traes_7DS_AECAF5652, Traes_1BL_CB359046A, Traes_6DL_D582C5427, Traes_3AL_45DF41500, TRAES3BF066100020CFD_g,
Traes_6BL_F6B73DE38, Traes_5BL_A19B7201D, TRAES3BF044100060CFD_TG, Traes_4BS_51ADFA071, Traes_1AS_5AE5516B91, TRAES3BF071300080CFD_g, Traes_5DL_E09100E9D, Traes_7AL_A17A9C1B0, EPlTAEG00000003929, Traes_6AL_D9D974CAF, EPlTAEG00000009492, Traes_3AL_E1B8A5030, Traes_4DL_FAA18CE59, Traes_7AL_2FF386F35, Traes_7DS_7D40D4F00, Traes_2DS_A9AFC7D36, TRAES3BF032600010CFD_g, Traes_5BL_92497D630, Traes_7DL_A06D5110A, Traes_1BL_34814DE4A, Traes_4DL_F43569B45, Traes_5BL_EE6DFB02B, TRAES3BF010400050CFD_g, TRAES3BF001900010CFD_g, Traes_4BS_EE827E0AE,
Traes_7BL_B8AF84E44, Traes_1DL_C7D284CC1, Traes_5DL_2D0C11D58, Traes_5DL_9880F89B4, Traes_1BL_AE5DC5AD5, Traes_4BL_4B3B4FE8F, Traes_3B_A7658B9B1, Traes_2DL_47E335BA6, Traes_6AL_DA968B107, Traes_2AS_EA4CAC33F, EPlTAEG00000009362, Traes_2BL_B2279E4B1, Traes_4AL_65DF744B71, Traes_2AL_C69D52D2E, Traes_4DS_80C6168FE, Traes_1DS_317F1D8A8, TRAES3BF051200020CFD_g, Traes_2BS_1ECE1956F, Traes_6AL_515A1E7B3, Traes_7DS_ABC9D63AA, Traes_3AL_E7748FDB2, Traes_2AL_61DB03334, Traes_5BL_0B30EDC17, EPlTAEG00000000442, Traes_5BL_2247AB348,
Traes_7AL_5ECCE13C0, Traes_7AS_4F591C7F1, Traes_5AS_4B3B4FE8F, Traes_1DL_BD63909EE, EPlTAEG00000000583, Traes_2AS_9576A02BA, EPlTAEG00000004891, Traes_5BL_81E8F5BEE, Traes_4DL_7CF374FEE, Traes_2BL_502B891C9, Traes_5AL_D02E05431, Traes_5AS_070E2DEF1, Traes_7AS_748CBF3B3, Traes_3B_C464A83A7, Traes_4AL_8F91DD3EC, Traes_3DL_8D8B3AD6F, Traes_4DL_BB846D1CF, Traes_5BL_E842A7F9E, Traes_5BL_67E130148, Traes_1DS_543CC7DC9, TRAES3BF020100090CFD_g, Traes_2BL_8FED05903, Traes_4BS_E7CF77360, Traes_1AS_A6EF18CC1, Traes_2BL_76BE4AAF8,
Traes_4DL_80CF92C2D, Traes_5BL_CC8317627, Traes_1AS_4C84E88ED, Traes_5AL_71985B7B2, Traes_6DL_3EB3F8CC3, Traes_3DS_FBB4034F4, Traes_2BL_9608FE3B0, Traes_7AL_BC0244A1D, Traes_6BL_A8ADBD18B, Traes_5BL_540D1A2C7, Traes_5BL_278904557, Traes_7DL_7475BCD31, EPlTAEG00000010094, TRAES3BF098400020CFD_TG, EPlTAEG00000009016, Traes_2BL_CD9EC8B50, Traes_6DS_2E767B57A, Traes_6AS_E313203D0, Traes_2AS_AC9886ABC, Traes_2AS_183423BD5, Traes_2DS_DAE3C8A5B, Traes_2DS_BA45672D6, Traes_7DS_14157E38C, Traes_1AL_ED72E167A, Traes_2DS_82A20BC4A,
Traes_4BL_42753F0C1, Traes_1BL_DF255C12E, Traes_4DL_BAE07F1A8, EPlTAEG00000004363, Traes_4DS_AAB3EF935, Traes_1DS_1D69583A1, EPlTAEG00000005588, Traes_7AL_C0DB55E98, Traes_4DS_DEBE40FA8, TRAES3BF013700040CFD_g, Traes_5BL_44269969B, Traes_6BS_444F0E79E, Traes_4AL_E38F33B0B, Traes_6DL_E31E7DEE8, EPlTAEG00000000194, Traes_2BL_892E33F26, Traes_5BL_7B2DC280C, Traes_7AS_7F2987981, Traes_5AS_B8E9CB306, Traes_1AL_CD95FCC1F, EPlTAEG00000005780, Traes_5DS_DF44499A6, Traes_7BL_9B64DB4A7, Traes_1DS_C0DC8B186, Traes_3DL_582DCA921,
Traes_2BL_221EC0BB1, Traes_1BL_499D51589, Traes_7DS_2A86DD9C8, TRAES3BF052700210CFD_g, Traes_1DS_9D9A00CE2, EPlTAEG00000000151, Traes_3AL_88BDA26A5, Traes_1AS_CFF61674E, Traes_6BS_8B7A8152F, Traes_6AS_ED9161676, EPlTAEG00000006738, Traes_3DL_3561481BA, Traes_3B_12425CD41, Traes_6DS_18E7954D6, Traes_5DL_25F045F32, Traes_5BS_79E68AE70, EPlTAEG00000001974, EPlTAEG00000000098, Traes_4DL_B47E6C12D, Traes_2DS_4E621A250, Traes_3DS_020ECB7E9, Traes_4AS_56B8F305C, TRAES3BF005200010CFD_g, Traes_2AL_0EB34993E, Traes_4AS_4A4C07A16,
Traes_1AS_59DAB370F, Traes_7DS_FF7C9C6FD, Traes_1BS_C19ED77D4, Traes_7DS_8BD75C316, Traes_1AS_5E3BFF2CA, Traes_2AL_CB96D1CB1, EPlTAEG00000001162, Traes_7AS_067BEC7B5, Traes_2DS_18604C24A, Traes_7DL_6B7E731051, Traes_5AL_43DDFC4BE, Traes_2BS_765115A79, Traes_1BL_B0FD45910, Traes_2BS_B7594F49F, Traes_5DL_D255C3055, Traes_4BS_4B3B4FE8F, EPlTAEG00000001027, Traes_4AL_64C5A9749, Traes_5DL_F89F21E65, Traes_7DL_AED69AC3F, EPlTAEG00000003584, Traes_2AL_DF44499A6, Traes_3AL_B0A5AA3FD, Traes_5DS_DC288894C, Traes_1DS_0CE4F46E2,
Traes_3DL_E7E17D8A9, Traes_4AL_F900D312C, Traes_5BL_2C19FA5A2, Traes_4BS_5BB78FEB9, TRAES3BF030400030CFD_g, Traes_5BL_CEF255DE8, Traes_5DS_2D0C35E12, TRAES3BF061500030CFD_g, Traes_6AL_3EF3A4900, EPlTAEG00000000065, Traes_1AL_070BDE975, EPlTAEG00000007693, EPlTAEG00000001499, Traes_2AS_A707C5A57, Traes_2BL_8EB68247D, Traes_2DS_796480AB4, Traes_1AL_B5DC008B2, TRAES3BF009800020CFD_g, Traes_4AS_9E4E24A67, Traes_4AS_D70D3CAC6, Traes_6AS_D7528CBFE, Traes_4AS_6483C3688, Traes_6AL_1DB4C1ABA, EPlTAEG00000004901, Traes_6AS_16258575A,
Traes_2BS_E5A481317, Traes_5DS_8654EED1E, Traes_6DS_11B8D30FA, Traes_5AL_D3C255CAD, Traes_1AS_FA450ADA7, EPlTAEG00000004765, Traes_6BS_DF44499A6, Traes_3B_C7D284CC11, Traes_4AL_C4C082F05, Traes_1DL_C875BF063, Traes_6AL_DB4CA1125, Traes_6DL_4C7745713, Traes_4BS_C94B9A955, Traes_5DS_BE3364D29, Traes_4AS_2BC33F6B5, Traes_2DL_33ECF2D6A, Traes_1AL_F567660CA, TRAES3BF018400020CFD_g, Traes_2BL_C6E469DAF, Traes_6DS_93C7DA2261, Traes_5BL_D058499A2, Traes_1AL_D3394E236, Traes_6BL_28CC2BD8E, Traes_2AL_236251E71, Traes_6AL_7B4E7C8D9,
Traes_2AL_2B01693491, Traes_4AL_95B3B5217, TRAES3BF108600040CFD_g, Traes_2AL_892B4448E, EPlTAEG00000001617, Traes_5AL_5B357EA90, Traes_3DL_D0CA6DF6E, Traes_3DS_00A49D2B7, Traes_7AL_8D721316C, Traes_2BL_EA7743DC6, EPlTAEG00000000683, Traes_4BL_94B68D0A1, TRAES3BF050900070CFD_g, EPlTAEG00000005073, Traes_4AL_70CC7A646, Traes_5DL_BA9E03030, Traes_2DL_4CA1F7748, Traes_3DS_2C3897397, Traes_4BS_F8FD35831, Traes_7BS_132BCBF59, TRAES3BF012600090CFD_g, Traes_5DS_D4BB47BEB, Traes_5DL_88EED21D7, Traes_5DL_AE543DF1C, Traes_6BL_30CAC7928,
TRAES3BF040600060CFD_g, TRAES3BF140400020CFD_g, Traes_1BL_29B4E633D, Traes_5BS_2318BDAA8, Traes_2AS_DF44499A6, EPlTAEG00000007603, Traes_7DS_C56946871, Traes_6DL_DB4DDFB82, Traes_4DS_9190C680B, Traes_5AS_0799FC0A0, Traes_5AL_1B21A61F6, Traes_3DS_FC65F1012, Traes_4AL_9322EE446, TRAES3BF113200210CFD_g, Traes_7BL_19C0AB139, Traes_5DS_65091F2D0, Traes_5DL_44017C8CE, Traes_3AL_A11163BB8, Traes_1BS_37301509F, Traes_3DS_635A4DE04, Traes_5BS_D1BA3D7D3, Traes_2DS_385C95A2A, Traes_4AS_D5BE8C983, Traes_6DL_47D687957, Traes_1AL_324584CCA,
Traes_1AL_B5662F912, EPlTAEG00000003852, Traes_4AL_77913718B, EPlTAEG00000003396, Traes_6DS_3E2DF5778, TRAES3BF072800020CFD_g, Traes_7AS_7C67B7A93, Traes_5AL_7C45516CA, Traes_5BL_4BFE76791, Traes_7DL_2F9E23E51, Traes_7DL_EC875DB5D, Traes_7DS_E6DA8CC34, Traes_2AS_95724269A, Traes_4BL_B58E39F87, Traes_7AL_DF44499A6, Traes_1DL_A2293ECC7, Traes_6DS_4B3B4FE8F, Traes_5BS_601140C9C, Traes_7BS_403DA58AA, Traes_2BS_FCAF45B4F, Traes_7BL_DF44499A6, Traes_1AS_520F23BD4, EPlTAEG00000005819, TRAES3BF265800070CFD_g, Traes_5DS_F7A2033C2,
Traes_1BL_F92C3459D, Traes_5AL_2A8D06987, Traes_1BL_B5EF229CE, Traes_1AL_EF612EAAC, Traes_7AS_DB9BDFB2A, Traes_6AS_B9B4AD633, Traes_3DL_47BC792FE, Traes_2DL_72ECAB899, Traes_2BS_6CBC3A542, Traes_1BS_A11163BB8, Traes_6DL_0BDEC2CC71, Traes_2AS_195F8322C, Traes_4AL_FF1CF1EF2, Traes_5AL_C8C3BB0E0, Traes_2AL_40505963B, Traes_7DL_FF73C551A, TRAES3BF172200050CFD_g, Traes_2BS_BEECCA499, TRAES3BF009900010CFD_g, Traes_5DS_D3D2DEBD9, Traes_2DS_943FB6D33, TRAES3BF002300010CFD_TG, Traes_2BS_9F9F7AC78, Traes_4BS_C39445B0F, Traes_1DL_F66AAF892,
Traes_6BS_01CD46D81, EPlTAEG00000000591, Traes_6BL_1F1B6E7F8, Traes_5DL_6CFCF395E, TRAES3BF151800050CFD_g, Traes_2BL_56E9F2403, TRAES3BF026600010CFD_g, Traes_7BS_226FC9E55, Traes_5AL_7F1CE1E34, Traes_2BL_8C7287250, Traes_4AS_0FF98225C, EPlTAEG00000008749, Traes_5DS_DA324AE92, Traes_2BL_71D6ADE38, Traes_4DS_9E574D445, Traes_7BL_4B34E4AB6, Traes_6AL_BD069D989, Traes_3AS_9151583B9, Traes_4AS_A11163BB8, Traes_3DL_920C6D20E, Traes_3B_9E9B2765D, EPlTAEG00000010147, Traes_2AS_3EACE9F39, Traes_6BL_75E18D62B, TRAES3BF045500130CFD_g,
Traes_5BL_EC24EEA67, Traes_3DL_38B762939, Traes_2DS_10A7B4DF3, Traes_6AL_3D3A17B74, Traes_6AS_D1FB64A8B, Traes_5BL_634C3B43F, EPlTAEG00000001847, Traes_2BL_724B92A88, Traes_5DL_1CD1BF5D7, Traes_5DS_CA3839EAC, Traes_2BS_F12DA8860, EPlTAEG00000007207, Traes_4AS_1688EE177, Traes_7AL_E72D60708, Traes_1BL_B4400C4B7, Traes_1DS_E08A804F71, Traes_7DL_284515277, Traes_1AL_FD2F7FEE3, Traes_7DL_57A298CC2, Traes_6BS_82FF0B210, Traes_7AL_D0189D4F6, Traes_6DL_2EC6B5AB9, Traes_2AL_3D4F33453, TRAES3BF024600080CFD_g, Traes_2AL_D54EE6D3C,
Traes_7AL_1C7BD24FB, TRAES3BF110700020CFD_g, TRAES3BF006700020CFD_g, Traes_2BS_BAC89200B, Traes_2BS_8BFBAE495, TRAES3BF009500080CFD_g, Traes_3DL_FFE109FDC, Traes_5BL_047E8E2C1, EPlTAEG00000003598, Traes_2BS_ADCA6EDEF, Traes_2DL_D032C3F85, EPlTAEG00000007232, Traes_2AL_41B176D01, TRAES3BF111600160CFD_g, Traes_6AS_3E534A2C1, Traes_5DL_9D5251A59, Traes_1AS_737669F3E, Traes_4AL_E313A5FC5, Traes_7DS_8743F385B, Traes_5AL_AFCABDCCC1, Traes_7DL_5C747C8BB, Traes_5BL_DF44499A6, Traes_4AS_5828A4E4D, Traes_1DS_6D083CB4A, Traes_4BS_A3149ED88,
Traes_7DS_CFC07E512, Traes_5AL_69A441A78, Traes_4DL_F2B7A7BE1, Traes_2AL_970DA32C9, Traes_4BS_FA76F97A6, Traes_4BL_874C6581C, EPlTAEG00000009658, Traes_5BL_F8D25EED7, Traes_3DS_84A1714CA, Traes_2BL_E5D061476, Traes_2BL_EF4989FA2, Traes_2BS_19E353755, Traes_6BS_C59326A9D, Traes_1DS_F6153B07C, Traes_5AS_D0F590190, Traes_5BL_70975BD62, Traes_5DL_F7D935FAF, Traes_6AL_A17F3F6DB, Traes_2BS_A1909D302, Traes_5BL_174D06810, EPlTAEG00000003769, Traes_2BS_8A38F813C, Traes_2AL_EA6166539, Traes_3DL_397A54CD3, Traes_6DL_8335E24CC,
Traes_2DS_85A197321, EPlTAEG00000003461, TRAES3BF026200110CFD_g, EPlTAEG00000003945, Traes_2BL_34A0C15AF, Traes_2DS_AD8820C42, Traes_4DL_22B6EA0A1, Traes_6AS_DF62639A7, Traes_5DS_1C30ABCD3, Traes_2AS_FD9400CA8, Traes_2BS_1AACEAB55, Traes_5DS_D8B7D2198, Traes_5DL_21529A726, Traes_3DL_3291BCDFB, Traes_3DL_1E1BAE38E, Traes_6DL_A55FAFA91, Traes_7DL_A86399447, Traes_3DL_9E30DEB2D, TRAES3BF267500010CFD_g, Traes_5BL_B3F9DCDBE, Traes_7DS_4079CFD9B, EPlTAEG00000008176, TRAES3BF022400060CFD_g, Traes_1AS_A25EED9EA, Traes_5AL_632F49251,
Traes_7AS_D8153CDB9, Traes_5DS_E411CD493, Traes_5DL_B3BDC28CE, EPlTAEG00000010076, Traes_2AS_14EB16865, Traes_2DL_45AD229B2, EPlTAEG00000005536, Traes_1AL_5276CC26C, Traes_7DS_ADBEEEC10, Traes_4BL_CE02BBD12, TRAES3BF108700110CFD_g, EPlTAEG00000000460, Traes_3AS_B5B0AC0CB, Traes_2AL_0EA85C811, Traes_6DS_548140E5A, Traes_7DL_8650816CA, Traes_7AL_1744001DB, Traes_4AL_282E51555, TRAES3BF033800010CFD_g, Traes_4DL_F7C21CBA8, Traes_6AL_997401645, Traes_5AL_458E737F9, Traes_7AS_C7C8E8BBF, TRAES3BF098700010CFD_ncg, Traes_5AS_B8E9CB3061,
TRAES3BF137900040CFD_g, EPlTAEG00000003548, Traes_5BL_035F15D8B, EPlTAEG00000001468, Traes_6DL_EDD5AB66D, TRAES3BF266400080CFD_TG, Traes_2AL_D61BF05B5, Traes_6DL_B8E1DF3CF, Traes_2AS_07D0718C7, Traes_3B_93BD494E71, Traes_3AL_F9CB475F5, Traes_6DL_2F10CE849, EPlTAEG00000009603, Traes_3AS_2755E639C, Traes_4BL_06364F4BC, Traes_4DL_E8582A179, Traes_7DS_B6FB2704F, Traes_1AL_A11163BB8, Traes_3B_189FA2C94, Traes_4BL_7E1CB86C9, Traes_2DS_3C3A2A12A, Traes_6DL_1EF30A89C, Traes_3DL_84CDCDE80, Traes_2DL_87621A16B, Traes_2BL_06FE94FAD,
Traes_3DL_1E1B2925F, Traes_6BL_CCCC75EB31, Traes_7AS_2D3700F9E, EPlTAEG00000007592, Traes_6BL_3430205E8, Traes_2AL_A3F599522, Traes_4AS_E3238CBB7, Traes_4BL_7D3923BC1, EPlTAEG00000007772, Traes_2AL_F5F5FD82C, Traes_2BL_FB4EB7F66, Traes_5BL_B6051DD37, TRAES3BF027700190CFD_g, TRAES3BF037800060CFD_g, Traes_1DS_88F31E77D, Traes_6BS_CC6E9FE39, Traes_5AL_F4F81C76E, Traes_1AL_55E4D53AF, Traes_5BL_03FFF4328, Traes_3AS_A6D3DD27E, Traes_2BL_5E6F384BC, Traes_1BL_730B77AAC, Traes_2AS_AFA56788E, Traes_6DS_5E4EF8DA7, EPlTAEG00000000455,
EPlTAEG00000009664, Traes_5DL_DF44499A6, EPlTAEG00000006088, Traes_6DS_F645BCBAF, Traes_2DL_E7D637378, Traes_5DL_8B9E316C1, Traes_5DL_546404AFD, TRAES3BF003100030CFD_g, Traes_2DS_565A57A46, Traes_5AL_8C9E6EDAB, Traes_1BL_2A98A1251, Traes_6DS_ADB19C6E6, EPlTAEG00000008172, Traes_2AS_F304A46BD, Traes_7AS_97A8A5101, Traes_2DL_DF44499A61, TRAES3BF082600080CFD_g, Traes_7DL_824541CD8, Traes_6BS_348308070, Traes_5BL_AEEB6621B, Traes_7DL_F2FEE31D9, Traes_7BS_FF9F03B12, Traes_1AS_2B64060A8, Traes_1BS_EE609E198, TRAES3BF024200010CFD_g,
Traes_6DL_B430F357F, EPlTAEG00000003955, Traes_1BL_0FC91FDA0, Traes_3B_958AAC24D, EPlTAEG00000008559, TRAES3BF008600010CFD_g, Traes_3AL_FEE8E1448, Traes_5DL_6E8A30E79, TRAES3BF054400180CFD_g, Traes_7DS_AF0B73B2C, TRAES3BF171700010CFD_g, EPlTAEG00000000474, Traes_2BL_4B3B4FE8F, Traes_1BL_94BB89FB0, Traes_6BL_86194D0C5, EPlTAEG00000000158, Traes_1AS_D6F9EB924, Traes_2BL_224448DAB, TRAES3BF089500050CFD_g, TRAES3BF016000010CFD_g, Traes_7AL_A1F318992, EPlTAEG00000004811, Traes_4DS_5AAF38D73, Traes_5DS_577BE9937, Traes_2AL_F0435005E,
TRAES3BF022500030CFD_g, EPlTAEG00000007911, Traes_4AL_0101FE8EB, Traes_7BS_A6CB14CED, EPlTAEG00000001956, Traes_7DS_AAD144012, Traes_5BL_790AA73D2, Traes_3AL_C3CC800CD, Traes_5AL_149FB78E2, Traes_1AL_834747574, Traes_1AL_E5CE7F14B, Traes_6BS_9B8375BD6, Traes_2BL_207132C6C, Traes_5DS_D9B8877D3, Traes_2AS_E06E5FB21, Traes_5BS_3EF605D3A, Traes_4BS_D6A5C9152, Traes_5AL_99AA6822C, Traes_4AL_5DE83AEC8, Traes_1BL_A1A6E39BD, Traes_4DL_37DE836EE, Traes_1BL_47166AEFC, EPlTAEG00000005609, TRAES3BF031100020CFD_NCG, EPlTAEG00000005921,
Traes_4BS_6F05688AE, Traes_6AL_F264149FA, Traes_2DS_BD1D507B5, Traes_6BS_12C34EB70, EPlTAEG00000002439, Traes_7AS_0EE9940971, TRAES3BF067800090CFD_g, Traes_2DL_DF44499A62, Traes_6DL_77B01B237, Traes_4DL_14327AF39, Traes_7BS_CDBA91DCE, Traes_5BL_7C2F03F0C, Traes_2BL_EBBCD9AC4, Traes_4AS_DFA1CE43B, EPlTAEG00000009339, Traes_5BL_B41353A2A, Traes_1AS_B1C8BE174, Traes_7BL_1B58EE4B2, Traes_6BS_19599FD83, Traes_1AL_72B74D033, Traes_4DL_DC1C9D80E, Traes_4DL_6A689F72B, Traes_1BL_3DF7559DC, Traes_5BL_7F84602F3, Traes_3B_2DDC6CC8D,
Traes_4BL_5910480FE, Traes_2BL_EE8B400EE1, TRAES3BF273300100CFD_g, Traes_3AL_FB0A810A9, EPlTAEG00000005580, Traes_4BS_3C51F0E6A, Traes_2DL_51AF697BA, EPlTAEG00000008483, Traes_2DL_4617FA31D, Traes_1DS_91BA6AC75, TRAES3BF111600010CFD_RG, EPlTAEG00000007497, Traes_1DS_284046114, Traes_1DL_648B6D5E5, Traes_4BS_D6FEDC410, Traes_2DL_901B4235F, EPlTAEG00000004126, Traes_4BS_AD7762B39, Traes_2DL_240A56F39, Traes_6DL_DF44499A6, Traes_2BL_A402261EC1, Traes_7AS_6FB647538, Traes_2BL_EED456A17, Traes_6DL_5336D3942, Traes_5DL_39A15FAEC,
Traes_2DS_A5B41D1FC, Traes_1AS_2A1EC8D4A, Traes_7BL_DB71F86C2, EPlTAEG00000009451, Traes_4AL_E2BACF604, Traes_7AL_1C7EDE4C1, EPlTAEG00000006511, TRAES3BF090100010CFD_g, Traes_5DS_7E44031E8, Traes_2AL_A26170C43, Traes_7AS_FC67E2BF3, EPlTAEG00000003204, Traes_1AL_5D7BD417F, Traes_1AL_297FBF3A3, EPlTAEG00000008700, EPlTAEG00000006491, Traes_4AL_98292C699, Traes_4AL_0BB0A30D1, Traes_6AS_646EA0D75, Traes_1BL_1ED100A58, Traes_5BL_91AF9FFA1, Traes_2BS_57256616B, Traes_1BL_B7318A659, Traes_1AL_7262657D3, Traes_6AS_A465E600A,
EPlTAEG00000006382, Traes_1AL_F9A263A041, Traes_1AS_16318D86C, Traes_5BL_D54F9E5CF, Traes_2AL_EB27BEF91, Traes_7AL_8A14B843A, TRAES3BF059800010CFD_g, Traes_1AL_82BC561B6, Traes_4BS_C5E955BD1, EPlTAEG00000010099, TRAES3BF104400140CFD_g, Traes_4DL_3E4AD3406, Traes_1DS_1664BB105, Traes_5DS_9C4213631, Traes_6DL_C1AECCFF5, Traes_4AL_F6A43DB43, Traes_7AL_78692505E, Traes_2BL_5CF7B7FB3, Traes_5BL_5320E59A6, Traes_3AS_3F910650D, EPlTAEG00000006945, TRAES3BF057900070CFD_g, Traes_7BL_0CEFE3AEA, Traes_5BL_71A26111C, Traes_4BS_AF4F56B73,
Traes_6DL_368A61C3A, EPlTAEG00000006290, Traes_2DL_80DD45E69, Traes_4AL_DD8A8EEE9, Traes_6DL_4C3F04219, Traes_7BS_27CB26083, Traes_4AL_8A535E6C9, TRAES3BF089500060CFD_g, Traes_6DS_8256EE3C5, Traes_7BL_CB267C763, Traes_4BS_A44878884, Traes_6AS_32423383C, Traes_3AL_EEC97C32A, Traes_4BS_C36E0B372, Traes_2BL_8E669EFE8, EPlTAEG00000006736, Traes_7DL_9D93324B5, EPlTAEG00000001380, Traes_1BL_C85DDD48D, Traes_2AL_75BA2B85B, Traes_7DL_24FDB01F2, Traes_2AL_0EA4C4F0A, Traes_4BS_8717122ED, Traes_2BS_E6B24E1CD, Traes_2BL_215FE5DDE,
Traes_5BS_9F043AE17, TRAES3BF100000010CFD_TG, Traes_5AL_A9F269FD1, Traes_5DL_936EC1B21, Traes_5AL_45DF41500, Traes_4AL_4E621A250, TRAES3BF058200040CFD_g, EPlTAEG00000006345, EPlTAEG00000005686, Traes_2BS_136E5BE41, Traes_6DL_3B2EE54E4, EPlTAEG00000005029, EPlTAEG00000000475, Traes_6AL_43E1105C6, Traes_3AL_6B2120DEC, Traes_1DL_3A908B188, Traes_1DS_8955D8B9A, Traes_2DL_62DA30872, Traes_6DS_C7D284CC1, Traes_1BL_0720A52EA, Traes_5AL_C2E57FBC0, EPlTAEG00000000140, Traes_5DL_5953A2C8B, Traes_4DS_20954D32D, Traes_5BL_6CFCBCCE6,
Traes_6BS_940574472, EPlTAEG00000001163, Traes_2DL_7FCE012A2, Traes_1BL_1146A9F7F, Traes_2BL_D82F44AF2, Traes_5AL_EB683A676, Traes_4AL_5AD9AE555, Traes_3AL_A30A3C355, Traes_4AS_4E621A250, Traes_7BL_677946F0D, Traes_6BL_393B2508F, Traes_5AL_120F47252, Traes_4AL_3C75B9FA4, EPlTAEG00000010113, Traes_3DL_CD3C7CD90, Traes_2BL_A2B17613C, EPlTAEG00000005467, Traes_2BL_3795D5101, Traes_2AS_4ABCC7848, TRAES3BF060500130CFD_g, Traes_5DS_6796D56D7, Traes_6BL_A983CF655, EPlTAEG00000005598, Traes_2DS_C0B1BCD8A, Traes_5DL_D14ED05B6,
Traes_5DL_724CF18AE, Traes_1BS_2482E3596, EPlTAEG00000002813, Traes_5BL_BD4523919, TRAES3BF113300070CFD_g, Traes_7AL_8CD3B9289, Traes_4BS_92497D630, TRAES3BF024700240CFD_g, EPlTAEG00000000517, EPlTAEG00000006361, Traes_6DL_A526CA5C2, Traes_3DS_3E7C2C4DE, Traes_3DL_3B2C77BC1, Traes_1DL_4CF722593, Traes_1DS_ED545DB2E, Traes_5BL_D6603D993, Traes_1DS_8B0FC9013, Traes_6BS_B3BEB9210, Traes_5DL_F84BF5205, Traes_7DS_CE6195564, Traes_4DL_2B0D45F5D, Traes_4AL_D4BC3C97A, Traes_6BL_51F546461, Traes_4BS_B58193247, EPlTAEG00000009015,
Traes_6DL_961C48C54, TRAES3BF075100010CFD_g, Traes_3AS_1D618944D, Traes_2BL_40C9ACFD7, Traes_4AS_FFAB3EACB, Traes_3AS_B9877D50B, Traes_2BS_51C9391F9, Traes_5BS_C64E893BD, TRAES3BF064800090CFD_g, TRAES3BF087900050CFD_g, Traes_6AL_FA8D5E70B, Traes_2BL_6F78A2775, Traes_2BS_6249E432F, Traes_4BS_067D197F2, Traes_5AL_282E51555, Traes_6DL_603E32A07, Traes_2DL_3A0D67F79, Traes_1BL_EDDD35B93, Traes_2DS_D6AD8E3ED, Traes_7AS_DB7E8E4FF, Traes_2DL_BB050F30C, Traes_4AL_3F4D07C98, Traes_6DL_1F733F3F5, Traes_1BS_44FD05188, Traes_2AL_5C3538C77,
TRAES3BF007000050CFD_g, TRAES3BF053100070CFD_g, Traes_3DL_7F7B51AC2, Traes_1AL_1630A1DA1, Traes_5AL_F31F6E9EA, Traes_7BS_FF98A70EC, Traes_7DL_C53F194BA, EPlTAEG00000008462, Traes_5BL_58244342F, Traes_3DL_28097CF84, Traes_3DS_30343E9D9, Traes_7AS_F8A38C781, Traes_4AL_1103BA939, Traes_1AL_1EE297361, Traes_5DL_C43A2EA77, Traes_5BS_F5586748C, Traes_2DS_BF667F6B0, Traes_7DS_967C54D2A, Traes_5BL_45DF41500, Traes_1AS_A53D11A37, Traes_3AL_678494C3B, Traes_5BL_719986F89, TRAES3BF028700070CFD_g, Traes_6AL_99D8F22F3, Traes_6AL_BA5F44F2B,
Traes_6AL_B906C6F9A, Traes_2BL_CB8B0EC34, Traes_2DS_D5FB3B96F, Traes_4DS_532A5E5CB, Traes_4AL_82CACD170, EPlTAEG00000009617, TRAES3BF073600110CFD_g, Traes_5DS_9B9365AF71, Traes_6BS_161E1BDCF, Traes_7DL_B5FDD65FF, TRAES3BF053800030CFD_g, Traes_6DL_6DC75B590, Traes_4DL_FD1042463, Traes_5BL_581AE1B59, Traes_2BL_4E4B55DC2, Traes_2AL_F536E14F4, Traes_5BL_40AC3DA5C, Traes_5DS_92497D630, EPlTAEG00000009118, Traes_4BL_C7D284CC1, Traes_2BS_6DFD98F11, EPlTAEG00000001873, Traes_2AL_96AB5315A, Traes_1AL_4AAE8CD78, Traes_4AS_0037821FD,
EPlTAEG00000002929, Traes_5DL_DCFED08DF, Traes_5BS_89A86349E, EPlTAEG00000005618, Traes_2DL_359160537, Traes_6BS_1F9FE03D8, Traes_6AS_DB8D160AC, Traes_7AL_30D817856, Traes_6BS_2FB875264, Traes_5DL_A86B87602, Traes_5BL_4D785175C, Traes_5BL_3C394AF92, TRAES3BF093900020CFD_g, Traes_6AL_F1498FCA7, TRAES3BF168900070CFD_g, Traes_2AS_E8A031C41, Traes_1AS_D138F5974, Traes_2AS_934B74CDE, Traes_2BS_4E621A250, Traes_2DL_615C1AD51, Traes_1BL_0BFA34BAC, Traes_6AS_47271B04E, Traes_5BL_DF44499A61, EPlTAEG00000003232, TRAES3BF115100020CFD_g
